Pathway: Fructose and mannose metabolism - Thermodesulfovibrio autotrophicus
KEGG pathway taut00051
Organism: Thermodesulfovibrio autotrophicus (Prokaryotes > Bacteria > Nitrospirota > Thermodesulfovibrio)
Derived from the reference map by orthology, which does not show that the pathway is active here.
Class: Metabolism > Carbohydrate metabolism

## GDP-Man biosynthesis, Fru-6P => GDP-Man (module M01000, complete in this genome)
(1) D-Fructose 6-phosphate <=> D-Mannose 6-phosphate. D-Mannose 6-phosphate <=> D-Fructose 6-phosphate (R00772, EC 5.3.1.8). Catalysed by mannose-1-phosphate guanylyltransferase / mannose-6-phosphate isomerase: V4D30_03620.
(2) D-Mannose 6-phosphate <=> D-Mannose 1-phosphate (R01818, EC 5.4.2.8). Catalysed by phosphomannomutase / phosphoglucomutase: V4D30_03625.
(3) D-Mannose 1-phosphate => GDP-mannose. GTP + D-Mannose 1-phosphate <=> Diphosphate + GDP-mannose (R00885, EC 2.7.7.13). Catalysed by mannose-1-phosphate guanylyltransferase / mannose-6-phosphate isomerase: V4D30_03620.

## Further reactions
D-Fructose 6-phosphate => D-Fructose 1,6-bisphosphate. ATP + D-Fructose 6-phosphate <=> ADP + D-Fructose 1,6-bisphosphate (R00756, EC 2.7.1.11). Catalysed by ATP-dependent phosphofructokinase / diphosphate-dependent phosphofructokinase: pfp (V4D30_06340).
D-Fructose 1,6-bisphosphate => D-Fructose 6-phosphate. D-Fructose 1,6-bisphosphate + H2O <=> D-Fructose 6-phosphate + Orthophosphate (R00762, EC 3.1.3.11). Catalysed by fructose-1,6-bisphosphatase II: glpX (V4D30_06410); fructose-1,6-bisphosphatase I: fbp (V4D30_03095).
D-Fructose 6-phosphate <=> D-Fructose 1,6-bisphosphate. Diphosphate + D-Fructose 6-phosphate <=> Orthophosphate + D-Fructose 1,6-bisphosphate (R00764, EC 2.7.1.90). Catalysed by ATP-dependent phosphofructokinase / diphosphate-dependent phosphofructokinase: pfp.
D-Fructose 1,6-bisphosphate <=> D-Glyceraldehyde 3-phosphate. D-Fructose 1,6-bisphosphate <=> Glycerone phosphate + D-Glyceraldehyde 3-phosphate (R01068, EC 4.1.2.13). Catalysed by fructose-bisphosphate aldolase, class II: V4D30_06355.
D-Glyceraldehyde 3-phosphate <=> Glycerone phosphate (R01015, EC 5.3.1.1). Catalysed by triosephosphate isomerase (TIM): tpiA (V4D30_02750).
D-Fructose 1-phosphate <=> Glycerone phosphate + D-Glyceraldehyde (R02568, EC 4.1.2.13). Catalysed by fructose-bisphosphate aldolase, class II: V4D30_06355.
D-Sorbitol <=> D-Fructose. D-Sorbitol + NAD+ <=> D-Fructose + NADH + H+ (R00875, EC 1.1.1.14). Catalysed by L-iditol 2-dehydrogenase: V4D30_03210, V4D30_09460.
L-Fuculose 1-phosphate => (S)-Lactaldehyde + Glycerone phosphate. L-Fuculose 1-phosphate <=> Glycerone phosphate + (S)-Lactaldehyde (R02262, EC 4.1.2.17). Catalysed by L-fuculose-phosphate aldolase: V4D30_06770.
D-Allose 6-phosphate <=> D-Allulose 6-phosphate (R09030, EC 5.3.1.6). Catalysed by ribose 5-phosphate isomerase B: rpiB (V4D30_03105), rpiB (V4D30_09950).

## Modules complete in this genome
GDP-Man biosynthesis, Fru-6P => GDP-Man (M01000)
